# Vesicle trafficking > clathrin coated vesicle (CCV) machinery > CCV accessory factors

Organism: Cyanidioschyzon merolae
Source: MapMan bin assignment (Mercator4 X4, Ensembl Plants 39)

Vesicle trafficking > clathrin coated vesicle (CCV) machinery > CCV accessory factors > AUL clathrin uncoating protein (1):
CYME_CML319C

Identifier: 22.1.6
Parent bin: Vesicle trafficking > clathrin coated vesicle (CCV) machinery
Child terms with annotated genes: Vesicle trafficking > clathrin coated vesicle (CCV) machinery > CCV accessory factors > AUL clathrin uncoating protein (1)
